Pathway: Valine, leucine and isoleucine biosynthesis - Pseudomonas alabamensis USDA-ARS-USMARC-56711
KEGG pathway pass00290
Organism: Pseudomonas alabamensis USDA-ARS-USMARC-56711
Projected from a reference pathway through KEGG orthologs, so not all of it need apply to this organism.
Only part of this genome's gene assignments is listed here.
Class: Metabolism > Amino acid metabolism

Reactions
- Pyruvate => (S)-2-Acetolactate. (S)-2-Acetolactate + CO2 <=> 2 Pyruvate (R00226, EC 2.2.1.6). Catalysed by acetolactate synthase I/III small subunit: ilvH (APT63_03115).
- 2-Oxobutanoate => (S)-2-Aceto-2-hydroxybutanoate. Pyruvate + 2-Oxobutanoate <=> (S)-2-Aceto-2-hydroxybutanoate + CO2 (R08648, EC 2.2.1.6). Catalysed by acetolactate synthase I/III small subunit: ilvH.

Modules complete in this genome
- Isoleucine biosynthesis, threonine => 2-oxobutanoate => isoleucine (M00570)
